L-histidine degradation into L-glutamate in Alkalibaculum bacchi

Class: Amino-acid degradation. Proteins placed by automatic annotation (unreviewed entries).

Other members. Genes: DES36_11451 (A0A366I342)
